Pathway: Chlorocyclohexane and chlorobenzene degradation - Microvirgula aerodenitrificans
KEGG pathway maer00361
Organism: Microvirgula aerodenitrificans (Prokaryotes > Bacteria > Betaproteobacteria > Microvirgula)
Genes are placed on KEGG's reference pathway by orthology. The organism may not use every step.
Class: Metabolism > Xenobiotics biodegradation and metabolism

## Reactions
* 2,5-Dichloro-carboxymethylenebut-2-en-4-olide => 2,5-Dichloro-4-oxohex-2-enedioate. 2,5-Dichloro-carboxymethylenebut-2-en-4-olide + H2O <=> 2,5-Dichloro-4-oxohex-2-enedioate (R06835, EC 3.1.1.45). Catalysed by carboxymethylenebutenolidase: DAI18_05470.
* cis-2-Chloro-4-carboxymethylenebut-2-en-1,4-olide => 2-Chloromaleylacetate. cis-2-Chloro-4-carboxymethylenebut-2-en-1,4-olide + H2O <=> 2-Chloromaleylacetate (R05511, EC 3.1.1.45). Catalysed by carboxymethylenebutenolidase: DAI18_05470.
* trans-4-Carboxymethylenebut-2-en-4-olide => 2-Maleylacetate. trans-4-Carboxymethylenebut-2-en-4-olide + H2O <=> 2-Maleylacetate (R06838, EC 3.1.1.45). Catalysed by carboxymethylenebutenolidase: DAI18_05470.
* cis-4-Carboxymethylenebut-2-en-4-olide => 2-Maleylacetate. cis-4-Carboxymethylenebut-2-en-4-olide + H2O <=> 2-Maleylacetate (R03893, EC 3.1.1.45). Catalysed by carboxymethylenebutenolidase: DAI18_05470.
* Protoanemonin => cis-Acetylacrylate. Protoanemonin + H2O <=> cis-Acetylacrylate (R05510, EC 3.1.1.45). Catalysed by carboxymethylenebutenolidase: DAI18_05470.
* 2,3,5-Trichlorodienelactone => 2,3,5-Trichloromaleylacetate. 2,3,5-Trichlorodienelactone + H2O <=> 2,3,5-Trichloromaleylacetate (R09136, EC 3.1.1.45). Catalysed by carboxymethylenebutenolidase: DAI18_05470.
